XMP biosynthesis via de novo pathway in Halorubrum lacusprofundi ATCC 49239

Class: Purine metabolism. Proteins placed by automatic annotation (unreviewed entries).

Sub-pathway: XMP from IMP
Step 1 of 1: IMP dehydrogenase (EC 1.1.1.205). Genes: guaB (Hlac_1209, B9LN65)
  IMP + NAD(+) + H2O = XMP + NADH + H(+) [RHEA:11708]
